Glyoxylate cycle in Alcanivorax borkumensis SK2

Class: Carbohydrate metabolism. Proteins placed by automatic annotation (unreviewed entries).

Sub-pathway: (S)-malate from isocitrate
Step 2 of 2: malate synthase (EC 2.3.3.9). Genes: glcB (ABO_1267, Q0VQ33)
  glyoxylate + acetyl-CoA + H2O = (S)-malate + CoA + H(+) [RHEA:18181]
